Pentose phosphate pathway in Brassica oleracea var. oleracea

Class: Carbohydrate degradation. Proteins placed by automatic annotation (unreviewed entries).

Sub-pathway: D-ribose 5-phosphate from D-ribulose 5-phosphate (non-oxidative stage)
Step 1 of 1: ribose-5-phosphate isomerase (EC 5.3.1.6). Genes: Bo1g151870 (A0A0D3AFK9), Bo2g070800 (A0A0D3APT6), Bo2g134050 (A0A0D3AV55), Bo5g146980 (A0A0D3CMR7), Bo7g067590 (A0A0D3D8Z3), Bo7g078170 (A0A0D3DA08)
  aldehydo-D-ribose 5-phosphate = D-ribulose 5-phosphate [RHEA:14657]

Sub-pathway: D-glyceraldehyde 3-phosphate and beta-D-fructose 6-phosphate from D-ribose 5-phosphate and D-xylulose 5-phosphate (non-oxidative stage)
Step 2 of 3: transaldolase (EC 2.2.1.2). Genes: Bo2g011270 (A0A0D3AIU4), Bo3g009150 (A0A0D3B0Y2), Bo9g166780 (A0A0D3EFS9)
  D-sedoheptulose 7-phosphate + D-glyceraldehyde 3-phosphate = D-erythrose 4-phosphate + beta-D-fructose 6-phosphate [RHEA:17053]

Sub-pathway: D-ribulose 5-phosphate from D-glucose 6-phosphate (oxidative stage)
Step 1 of 3: glucose-6-phosphate dehydrogenase (NADP(+)) (EC 1.1.1.49); glucose-6-phosphate dehydrogenase [NAD(P)(+)] (EC 1.1.1.363). Genes: Bo3g008990 (A0A0D3B0W6), Bo3g141330 (A0A0D3BIC2), Bo6g064730 (A0A0D3CT50), Bo7g050060 (A0A0D3D6I1), Bo7g084410 (A0A0D3DB84), Bo8g030420 (A0A0D3DL05), Bo8g058430 (A0A0D3DNM5), Bo9g008230 (A0A0D3E0G8), Bo9g169040 (A0A0D3EFV7)
  D-glucose 6-phosphate + NADP(+) = 6-phospho-D-glucono-1,5-lactone + NADPH + H(+) [RHEA:15841]
Step 2 of 3: 6-phosphogluconolactonase (EC 3.1.1.31). Genes: Bo1g078910 (A0A0D3A9G1), Bo7g096830 (A0A0D3DD32), Bo7g096840 (A0A0D3DD33), Bo7g096860 (A0A0D3DD35), Bo7g096890 (A0A0D3DD38), Bo7g096900 (A0A0D3DD39), Bo8g107300 (A0A0D3DXI0)
  6-phospho-D-glucono-1,5-lactone + H2O = 6-phospho-D-gluconate + H(+) [RHEA:12556]
Step 3 of 3: phosphogluconate dehydrogenase (NADP(+)-dependent, decarboxylating) (EC 1.1.1.44). Genes: Bo1g157400 (A0A0D3AG16), Bo4g142290 (A0A0D3C0I3), Bo5g152690 (A0A0D3CN92)
  6-phospho-D-gluconate + NADP(+) = D-ribulose 5-phosphate + CO2 + NADPH [RHEA:10116]

Not placed at a step:
Other members. Genes: Bo3g010600 (A0A0D3B1C7), Bo5g017140 (A0A0D3C9Q0), Bo9g013680 (A0A0D3E1G5)
